RNA biosynthesis > transcriptional regulation > NF-Y transcription factor complex
Lolium perenne, MapMan bin assignment (PLAZA 5.0)

Identifier: 15.5.49
Parent bin: RNA biosynthesis > transcriptional regulation
Child terms with annotated genes: RNA biosynthesis > transcriptional regulation > NF-Y transcription factor complex > component NF-YA (8); RNA biosynthesis > transcriptional regulation > NF-Y transcription factor complex > component NF-YB (11); RNA biosynthesis > transcriptional regulation > NF-Y transcription factor complex > component NF-YC (10)

RNA biosynthesis > transcriptional regulation > NF-Y transcription factor complex > component NF-YA (8):
- V3.Lp_chr4_0G7588
- V3.Lp_chr4_0G8880
- V3.Lp_chr5_0G2212
- V3.Lp_chr5_0G2656
- V3.Lp_chr4_0G25450
- V3.Lp_chr6_0G17444
- V3.Lp_chr4_0G17706
- V3.Lp_chr2_0G5192

RNA biosynthesis > transcriptional regulation > NF-Y transcription factor complex > component NF-YB (11):
V3.Lp_chr4_0G17778, V3.Lp_chr7_0.1G7234, V3.Lp_chr6_0G14856, V3.Lp_chr7_0.1G7232, V3.Lp_chr2_0G5244, V3.Lp_chr1_0G18934, V3.Lp_chr3_0G23344, V3.Lp_chr7_0.1G6982, V3.Lp_chr6_0G14836, V3.Lp_chr7_0.1G7238, V3.Lp_chr3_0G18236

RNA biosynthesis > transcriptional regulation > NF-Y transcription factor complex > component NF-YC (10):
V3.Lp_chr4_0G23190, V3.Lp_chr7_0.1G7272, V3.Lp_chr2_0G24736, V3.Lp_scaffold_695G8, V3.Lp_chr6_0G4990, V3.Lp_scaffold_695G2, V3.Lp_chr2_0G22644, V3.Lp_scaffold_609G4, V3.Lp_chr5_0G15194, V3.Lp_chr7_0.1G3440
